One subsystem of EMBL GEMs Lactobacillus parafarraginis DSM 18390 JCM 14109, a genome-scale metabolic model of Lactobacillus parafarraginis DSM 18390 JCM 14109: 8 reactions and 8 genes.
The model file names no subsystems; reactions are grouped by the subsystem or pathway that their identifiers have in BiGG, VMH, KEGG or MetaCyc, so a group may be only a fragment of its pathway.

- Acetate + ATP <-> Acetyl phosphate + ADP in the cytosol. Acetate kinase (EC 2.7.2.15), encoded by WP_054732576.1.
- Acetyl-CoA + Phosphate <-> Acetyl phosphate + CoA in the cytosol. Phosphotransacetylase (EC 2.3.1.8), encoded by WP_054735023.1.
- L-Lactate <-> D-Lactate in the cytosol. Lactate racemase (EC 5.1.2.1), encoded by WP_054732216.1.
- D-Lactate + NAD+ <-> H+ + NADH + Pyruvate in the cytosol. D-lactate dehydrogenase (EC 1.1.1.28), encoded by WP_054732601.1 or WP_082402612.1 or WP_082402639.1.
- H+ + H2O + 1.5 O2 + Phosphate + Pyruvate -> Acetyl phosphate + CO2 + 2 Hydrogen peroxide in the cytosol. Pyruvate Oxidase (2), encoded by WP_054733874.1.
- Reduced glutathione + D-Lactaldehyde + NAD+ <-> H+ + (R)-S-Lactoylglutathione + NADH in the cytosol. D-Lactaldehyde NAD+ oxidoreductase (glutathione-formylating), no gene assigned.
- Acetaldehyde + H+ + NADH -> Ethanol + NAD+ in the cytosol. Alcohol dehydrogenase  reverse rxn  acetaldehyde   ethanol (EC 1.1.1.71), encoded by WP_054734232.1.
- Ethanol + NAD+ <-> Acetaldehyde + H+ + NADH in the cytosol. Alcohol dehydrogenase (ethanol) (EC 1.1.1.71), encoded by WP_054734232.1.

Subsystem: Pyruvate metabolism